sterol regulatory element-binding protein signaling pathway
Canis lupus familiaris, Rat Genome Database Pathway Ontology annotations

The sterol regulatory element-binding protein (SREBP) pathway has important roles in the control of lipid and cholesterol metabolism. SREBPs are sterol-regulated transcription factors that belong to the bHLH family.

Identifier: PW:0000753
Parent terms: is a transcription pathway via transcription factor mediated signaling; is a basic helix-loop-helix signaling pathway
Evidence codes: ISO sequence orthology

Genes annotated directly (7):
- SREBF2 (sterol regulatory element binding transcription factor 2): ISO PMID:19933148
- MBTPS1 (membrane bound transcription factor peptidase, site 1): ISO PMID:19933148
- INSIG2 (insulin induced gene 2): ISO PMID:19933148
- SCAP (SREBF chaperone): ISO PMID:19933148
- SREBF1 (sterol regulatory element binding transcription factor 1): ISO PMID:19933148
- MBTPS2 (membrane bound transcription factor peptidase, site 2): ISO PMID:19933148
- INSIG1 (insulin induced gene 1): ISO PMID:19933148
